Glycerophospholipid metabolism in Anaerobacillus isosaccharinicus

Class: Membrane lipid metabolism. Proteins placed by automatic annotation (unreviewed entries).

Member: glycerol-3-phosphate dehydrogenase [NAD(P)(+)] (EC 1.1.1.94); glycerol-3-phosphate dehydrogenase (NAD(+)) (EC 1.1.1.8). Genes: gpsA (AWH56_024960, A0A1S2KY44)
  sn-glycerol 3-phosphate + NAD(+) = dihydroxyacetone phosphate + NADH + H(+) [RHEA:11092]
  sn-glycerol 3-phosphate + NADP(+) = dihydroxyacetone phosphate + NADPH + H(+) [RHEA:11096]
Member: heptaprenylglyceryl phosphate synthase (EC 2.5.1.n9). Genes: pcrB (AWH56_009945, A0A7S7RDC9)
  sn-glycerol 1-phosphate + all-trans-heptaprenyl diphosphate = 3-heptaprenyl-sn-glycero-1-phosphate + diphosphate [RHEA:33495]
